One subsystem of AGORA2 Eisenbergiella tayi ERR1022439, a genome-scale metabolic model of Eisenbergiella tayi ERR1022439, version 2.01: 6 reactions and 28 genes.

1. arabinotriose arabinosidase, EC 3.2.1.55
   Arabinotriose + 2 H2O => 3 L-arabinose  (extracellular space)
   Genes: (ERR1022439.contigs.RAST.CDS.4209 or ERR1022439.contigs.RAST.CDS.2967 or ERR1022439.contigs.RAST.CDS.6854 or ERR1022439.contigs.RAST.CDS.4207 or ERR1022439.contigs.RAST.CDS.1398 or ERR1022439.contigs.RAST.CDS.5019 or ERR1022439.contigs.RAST.CDS.5586 or ERR1022439.contigs.RAST.CDS.6418) or (ERR1022439.contigs.RAST.CDS.219 or ERR1022439.contigs.RAST.CDS.6996 or ERR1022439.contigs.RAST.CDS.6940 or ERR1022439.contigs.RAST.CDS.4418)

2. a-galactosidase (stachyose), EC 3.2.1.22
   H2O + Stachyose <=> D-Galactose + Raffinose  (cytosol)
   Genes: ERR1022439.contigs.RAST.CDS.7108 or ERR1022439.contigs.RAST.CDS.3505 or ERR1022439.contigs.RAST.CDS.7527 or ERR1022439.contigs.RAST.CDS.3714 or ERR1022439.contigs.RAST.CDS.7485 or ERR1022439.contigs.RAST.CDS.3713 or ERR1022439.contigs.RAST.CDS.5281 or ERR1022439.contigs.RAST.CDS.5891 or ERR1022439.contigs.RAST.CDS.5344 or ERR1022439.contigs.RAST.CDS.2133 or ERR1022439.contigs.RAST.CDS.3879

3. Raffinose galactohydrolase, EC 3.2.1.22
   H2O + Raffinose => D-Galactose + Sucrose  (cytosol)
   Genes: ERR1022439.contigs.RAST.CDS.5281 or ERR1022439.contigs.RAST.CDS.3713 or ERR1022439.contigs.RAST.CDS.7485 or ERR1022439.contigs.RAST.CDS.3714 or ERR1022439.contigs.RAST.CDS.3505 or ERR1022439.contigs.RAST.CDS.7527 or ERR1022439.contigs.RAST.CDS.7108 or ERR1022439.contigs.RAST.CDS.3879 or ERR1022439.contigs.RAST.CDS.2133 or ERR1022439.contigs.RAST.CDS.5344 or ERR1022439.contigs.RAST.CDS.5891

4. sucrose hydrolyzing enzyme, EC 3.2.1.26
   H2O + Sucrose => D-Fructose + D-glucose  (cytosol)
   Genes: ERR1022439.contigs.RAST.CDS.728 or ERR1022439.contigs.RAST.CDS.2870

5. raffinose hydrolyzing enzyme, EC 3.2.1.26
   H2O + Raffinose => D-Fructose + Melibiose  (cytosol)
   Genes: ERR1022439.contigs.RAST.CDS.6918 or ERR1022439.contigs.RAST.CDS.6769 or ERR1022439.contigs.RAST.CDS.3115

6. a-galactosidase (melibiose), EC 3.2.1.22
   H2O + Melibiose => D-Galactose + D-glucose  (cytosol)
   Genes: ERR1022439.contigs.RAST.CDS.5281 or ERR1022439.contigs.RAST.CDS.7485 or ERR1022439.contigs.RAST.CDS.3713 or ERR1022439.contigs.RAST.CDS.3505 or ERR1022439.contigs.RAST.CDS.7527 or ERR1022439.contigs.RAST.CDS.3714 or ERR1022439.contigs.RAST.CDS.7108 or ERR1022439.contigs.RAST.CDS.3879 or ERR1022439.contigs.RAST.CDS.2133 or ERR1022439.contigs.RAST.CDS.5344 or ERR1022439.contigs.RAST.CDS.5891

Subsystem: Plant polysaccharide degradation